Organism: Tritonibacter litoralis. Proteins placed by automatic annotation (unreviewed entries).

Sub-pathway: menaquinol from 1,4-dihydroxy-2-naphthoate
Step 2 of 2: demethylmenaquinone methyltransferase (EC 2.1.1.163); 2-methoxy-6-polyprenyl-1,4-benzoquinol methylase (EC 2.1.1.201). Genes: ubiE (GFB49_08670, A0A843YC37)
  a 2-demethylmenaquinol + S-adenosyl-L-methionine = a menaquinol + S-adenosyl-L-homocysteine + H(+) [RHEA:42640]
  a 2-methoxy-6-(all-trans-polyprenyl)benzene-1,4-diol + S-adenosyl-L-methionine = a 5-methoxy-2-methyl-3-(all-trans-polyprenyl)benzene-1,4-diol + S-adenosyl-L-homocysteine + H(+) [RHEA:28286]

Pathway: menaquinone biosynthesis (quinol/quinone metabolism) in Tritonibacter litoralis.
